L-valine biosynthesis in Ectothiorhodosinus mongolicus

Class: Amino-acid biosynthesis. Proteins placed by automatic annotation (unreviewed entries).

Sub-pathway: L-valine from pyruvate
Step 1 of 4: acetolactate synthase (EC 2.2.1.6). Genes: SAMN05216526_0575 (A0A1R3VNZ4), SAMN05216526_0576 (A0A1R3VT34)
  2 pyruvate + H(+) = (2S)-2-acetolactate + CO2 [RHEA:25249]
Step 2 of 4: ketol-acid reductoisomerase (NADP(+)) (EC 1.1.1.86); ketol-acid reductoisomerase [NAD(P)(+)] (EC 1.1.1.383). Genes: ilvC (SAMN05216526_0574, A0A1R3VP17)
  (2R)-2,3-dihydroxy-3-methylbutanoate + NADP(+) = (2S)-2-acetolactate + NADPH + H(+) [RHEA:22068]
  (2R,3R)-2,3-dihydroxy-3-methylpentanoate + NADP(+) = (S)-2-ethyl-2-hydroxy-3-oxobutanoate + NADPH + H(+) [RHEA:13493]
Step 3 of 4: dihydroxy-acid dehydratase (EC 4.2.1.9). Genes: ilvD (SAMN05216526_0875, A0A1R3VUE8)
  (2R)-2,3-dihydroxy-3-methylbutanoate = 3-methyl-2-oxobutanoate + H2O [RHEA:24809]
  (2R,3R)-2,3-dihydroxy-3-methylpentanoate = (S)-3-methyl-2-oxopentanoate + H2O [RHEA:27694]
Step 4 of 4: branched-chain-amino-acid transaminase (EC 2.6.1.42). Genes: ilvE (SAMN05216526_0863, A0A1R3VX37)
  L-isoleucine + 2-oxoglutarate = (S)-3-methyl-2-oxopentanoate + L-glutamate [RHEA:24801]
  L-leucine + 2-oxoglutarate = 4-methyl-2-oxopentanoate + L-glutamate [RHEA:18321]
  L-valine + 2-oxoglutarate = 3-methyl-2-oxobutanoate + L-glutamate [RHEA:24813]
